Organism: Cucumis sativus
Source: MapMan bin assignment (MapMan store resource 536)

Genes assigned to this bin (1):
- csav3_6g048520

MapMan bin: Amino acid metabolism > amino acid degradation > aromatic amino acids > tyrosine > fumarylacetoacetate hydrolase (FAH)
Identifier: 4.6.8.4.4
Parent bin: Amino acid metabolism > amino acid degradation > aromatic amino acids > tyrosine
